Cysteine and methionine metabolism - Haloimpatiens sporogenes
KEGG pathway hspg00270
Organism: Haloimpatiens sporogenes (Prokaryotes > Bacteria > Clostridia > Haloimpatiens)
Genes are placed on KEGG's reference pathway by orthology. The organism may not use every step.
Only part of this genome's gene assignments is listed here.
Class: Metabolism > Amino acid metabolism

Cysteine and methionine are sulfur-containing amino acids. Cysteine is synthesized from serine through different pathways in different organism groups. In bacteria and plants, cysteine is converted from serine (via acetylserine) by transfer of hydrogen sulfide. In animals, methionine-derived homocysteine is used as sulfur source and its condensation product with serine (cystathionine) is converted to cysteine. Cysteine is metabolized to pyruvate in multiple routes. Methionine is an essential amino acid, which animals cannot synthesize. In bacteria and plants, methionine is synthesized from aspartate. S-Adenosylmethionine (SAM), synthesized from methionine and ATP, is a methyl group donor in many important transfer reactions including DNA methylation for regulation of gene expression. SAM may also be used to regenerate methionine in the methionine salvage pathway.

Reactions:
L-Methionine => S-Adenosyl-L-methionine. Orthophosphate + Diphosphate + S-Adenosyl-L-methionine <=> ATP + L-Methionine + H2O (R00177, EC 2.5.1.6). Catalysed by S-adenosylmethionine synthetase: metK (ACER0A_009880).
S-Methyl-5-thio-D-ribose 1-phosphate <=> S-Methyl-5-thio-D-ribulose 1-phosphate (R04420, EC 5.3.1.23). Catalysed by methylthioribose-1-phosphate isomerase: mtnA (ACER0A_005900).
